A KEGG organism pathway
Organism: Pseudomonas cavernae (Prokaryotes > Bacteria > other Gammaproteobacteria > Pseudomonas)
Projected from a reference pathway through KEGG orthologs, so not all of it need apply to this organism.
Only part of this genome's gene assignments is listed here.

Reaction sequence 1 (genes listed for only part of it)
1. Biphenyl => cis-2,3-Dihydro-2,3-dihydroxybiphenyl. Reaction R05263 or R05264.
2. cis-2,3-Dihydro-2,3-dihydroxybiphenyl => Biphenyl-2,3-diol. cis-2,3-Dihydro-2,3-dihydroxybiphenyl + NAD+ <=> Biphenyl-2,3-diol + NADH + H+ (R05239, EC 1.3.1.56). Catalysed by cis-2,3-dihydrobiphenyl-2,3-diol dehydrogenase: D3880_02400.
3. Biphenyl-2,3-diol => 2-Hydroxy-6-oxo-6-phenylhexa-2,4-dienoate. Reaction R03462.
4. 2-Hydroxy-6-oxo-6-phenylhexa-2,4-dienoate => 2-Hydroxy-2,4-pentadienoate + Benzoate. 2-Hydroxy-6-oxo-6-phenylhexa-2,4-dienoate + H2O <=> Benzoate + 2-Hydroxy-2,4-pentadienoate (R02606, EC 3.7.1.8). Catalysed by 2,6-dioxo-6-phenylhexa-3-enoate hydrolase: D3880_11795.
5. New starting compound: 4-Chlorobiphenyl => cis-2,3-Dihydro-2,3-dihydroxy-4'-chlorobiphenyl. Reaction R05261 or R05262.
6. cis-2,3-Dihydro-2,3-dihydroxy-4'-chlorobiphenyl => 2,3-Dihydroxy-4'-chlorobiphenyl. cis-2,3-Dihydro-2,3-dihydroxy-4'-chlorobiphenyl + NAD+ <=> 2,3-Dihydroxy-4'-chlorobiphenyl + NADH + H+ (R05241, EC 1.3.1.56). Catalysed by cis-2,3-dihydrobiphenyl-2,3-diol dehydrogenase: D3880_02400.
7. 2,3-Dihydroxy-4'-chlorobiphenyl => 2-Hydroxy-6-oxo-6-(4'-chlorophenyl)-hexa-2,4-dienoate. Reaction R05245.
8. 2-Hydroxy-6-oxo-6-(4'-chlorophenyl)-hexa-2,4-dienoate => 2-Hydroxy-2,4-pentadienoate + 4-Chlorobenzoate. 2-Hydroxy-6-oxo-6-(4'-chlorophenyl)-hexa-2,4-dienoate + H2O <=> 4-Chlorobenzoate + 2-Hydroxy-2,4-pentadienoate (R05359, EC 3.7.1.8). Catalysed by 2,6-dioxo-6-phenylhexa-3-enoate hydrolase: D3880_11795.

Further reactions
- 2-Hydroxy-2,4-pentadienoate => 4-Hydroxy-2-oxopentanoate. 2-Hydroxy-2,4-pentadienoate + H2O <=> 4-Hydroxy-2-oxopentanoate (R02601, EC 4.2.1.80). Catalysed by 2-keto-4-pentenoate hydratase: D3880_08155; 2-oxopent-4-enoate/cis-2-oxohex-4-enoate hydratase: dmpE (D3880_02345), dmpE (D3880_11810), D3880_17505.
- 4-Hydroxy-2-oxopentanoate => Pyruvate + Acetaldehyde. Acetaldehyde + Pyruvate <=> 4-Hydroxy-2-oxopentanoate (R00750, EC 4.1.3.39). Catalysed by 4-hydroxy 2-oxovalerate aldolase: dmpG (D3880_02365), dmpG (D3880_08165), dmpG (D3880_11800); 4-hydroxy-2-oxovalerate/4-hydroxy-2-oxohexanoate aldolase: dmpG (D3880_17515).
- Acetaldehyde => Acetyl-CoA. Acetaldehyde + CoA + NAD+ <=> Acetyl-CoA + NADH + H+ (R00228, EC 1.2.1.10). Catalysed by acetaldehyde dehydrogenase: D3880_02360, D3880_08160, D3880_11805; acetaldehyde/propanal dehydrogenase: D3880_17510.

This pathway is Dioxin degradation - Pseudomonas cavernae.
KEGG pathway pcav00621
Class: Metabolism > Xenobiotics biodegradation and metabolism
